Organism: Kaistia soli DSM 19436. Proteins placed by automatic annotation (unreviewed entries).

Sub-pathway: glycolate from 2-phosphoglycolate
Step 1 of 1: phosphoglycolate phosphatase (EC 3.1.3.18). Genes: SAMN02745157_4262 (A0A1M5K1Z3)
  2-phosphoglycolate + H2O = glycolate + phosphate [RHEA:14369]

Pathway: glycolate biosynthesis (organic acid metabolism) in Kaistia soli DSM 19436.
